Organism: Arabidopsis thaliana
Source: PlantRegMap

Targets with a motif in open or footprinted chromatin (454):
XK-1, RBL7, TUB6, PIP1C, AZG1, WRKY17, AT2G27850, AT2G24240, AT5G36160, PQL3, AT3G28620, MAP2A, AT5G25520, AT1G73230, LCL1, SAUR36, BSK6, AT3G51940, AT5G25510, AT1G22040, AT1G19310, AT2G20790, AT5G03360, LCD, ELF9,
AT3G02200, WRKY11, AT4G18810, AT5G66330, DUO3, PGPS2, AT1G51300, AT5G56120, AT1G62780, AT1G16080, TOM1, Hsp70-2, ENODL14, TRA2, ENODL16, CLH2, ZYP1a, LOS2, AT5G05965, AT4G15840, AT5G59385, ENODL13, GH3.3, AT5G61190, AT5G08430,
IQD31, CYCB2;1, AT1G04570, MENG, FIB, AT3G14190, PEX11C, AT2G22122, PTR4, CLUB, AT1G07170, AT2G42110, AT5G16250, AT1G77250, AT2G16270, AT1G23790, AT3G01010, AT3G05110, AT4G03610, GR-RBP6, AT5G65260, BIP2, AT4G29110, AT2G45434, AT1G80400,
SDH2-2, AT3G06840, RAN-1, ATXRCC1, AT2G46192, AT5G27560, IAA19, AT5G56670, PUB49, AT3G05670, AT3G49142, UMAMIT40, AT3G62650, AT1G04425, CALS1, AT2G37070, UBC22, EDE1, DAZ3, NVL, AT1G01880, AAE13, AFB3, AT5G26600, MYB95,
AT2G02890, TPX2, AT1G06475, AT1G15320, TMKL1, HSP60, OTP51, AT2G45780, AT1G35210, AT1G02305, AT3G48480, Cpn60beta2, AUR2, AT2G22690, AT3G02190, AT5G45410, AT1G30860, AT2G30350, IAA14, AT4G28230, AT5G15610, AT5G54450, AT5G53050, IMK2, AT4G18950,
SYNC1, AT5G10160, LHCB4.1, AT2G26380, AT1G07160, CDC48C, AT4G17940, CDKD1;1, TIC, WRKY33, PnsB5, SK13, CYC1BAT, FBS1, HTA7, PGIP1, AT4G27870, AT1G15330, CSP41A, AT1G64120, ECIP1, EMB2369, UGT76E12, CYP81D4, AT3G57110,
CAT8, AT1G61660, AT2G19090, AT3G01890, AT5G45745, WOX13, AT1G26850, AT5G57950, RD28, PDE337, GGH3, SNRK2.1, AT5G02680, TXR1, AGP18, AT4G22860, CYCB2;3, AT4G40030, HA11, AT5G59395, AT2G43540, BGLU45, AT1G64130, AT5G15500, SAP7,
GC1, NACA3, AT4G02800, LHCB5, HAI1, KLCR1, AT2G35840, AT5G63370, HON5, CYCB1;3, HPR, AT2G41830, EMB1241, APA1, MDAR1, ACT7, AT2G27930, PMM, WRKY25, AT5G53730, HAI2, PPK1, PAL1, AT5G13845, AT3G62120,
AT3G48710, AT1G68350, AT1G26270, AT4G30130, AT4G14600, ET2, GS1, AT3G02840, SSE1, AT4G35730, CHR11, AT1G75640, AT4G34480, AAE2, AT5G11225, AT1G65486, CLPC1, AT2G02960, JAZ5, AT4G15140, AT4G14320, AT2G37610, AT1G53635, AT4G10270, AT1G79060,
PD1, KRP2, DiT1, AT3G60690, AT4G05350, AT5G03330, VAB1, EXPB3, AT2G41710, AT4G01280, AT4G26660, AT3G05270, CLV1, PRHA, AT3G04960, AT4G01400, AT4G35725, AT3G43110, ENODL15, GL2, AT5G03660, AT4G31830, AT4G32270, AT5G67050, AT1G02810,
AT5G40645, AT3G46668, ROC3, PPR336, AT4G14330, AT3G53380, SKIP2, AT3G60897, AT5G55830, AT1G01830, AFB2, MRLK, HBT, AT4G05310, AT2G45290, AT4G32900, XT1, PSK4, AT5G59970, AT4G28260, AT2G37150, GR-RBP3, AT5G49138, AT4G03370, AT2G46600,
AT2G46190, ZAP1, AT1G04030, CCB4, AT4G15120, AT1G06480, AT4G13710, XT2, AT2G45695, PIRL4, AT1G64563, AT4G22620, AT1G10090, AT1G67920, AT4G32910, SNRK2.5, CYCB2;2, AT5G27440, AT5G17010, MK, MC4, UNE18, AT3G51230, AT5G48310, AT3G44850,
CSLD5, AT3G56270, AT1G25370, HTA12, AT5G02670, AT2G23530, AT2G17525, CPN60B, GTE7, AT1G65710, AT1G75388, AT5G27550, TTN1, BGLU15, AT4G03600, ACD1-LIKE, AT1G35610, AT5G42200, ECT4, UBC5, TRM27, AT3G02640, NIP5;1, AT4G27660, GAF1,
RDR2, AT1G05136, BIP1, AT1G66250, AT4G25660, AT3G53730, AT2G37160, AT4G36660, CDKD1;3, HY5, TKL, AT1G14260, AT3G46585, AT3G17020, AT5G04830, AT4G24265, AT3G62710, GATL10, AT1G02290, AT2G25890, AT5G02830, AT1G22270, AT1G62310, CYCA1;1, MLS,
AT3G01060, MAPR3, ROP9, AT1G02890, AT5G03870, RAB18, UVR3, AT1G13750, NHX1, AT3G51930, RABA1c, CMPG1, AT1G76994, AT1G26290, AT4G22240, AT1G77660, UBP10, ELIP1, AT5G59610, AT5G66010, AT2G01920, AT4G10600, AT4G37210, AT4G15830, SHI,
MRH1, GSL1, PHOS32, AT4G18570, DAA1, bZIP44, CAB2, PAL2, AT3G15550, DIN10, AT4G38060, RABA4a, RS2Z33, AT3G08890, AT5G13100, ftsh7, AT5G11325, AT3G18640, AT1G30600, AT5G23400, AT4G01730, AGP17, AT4G02760, CYP710A1, AT4G01960,
AT3G02120, RbcX2, AT5G64910, SPP2, ACO2, AT3G09980, AT1G02300, ABCB23, RBCS1A, AT3G01015, PHT4;6, AT5G16990, G6PD5, EMB2758, TAS3, HON4, AT1G06070, mSFC1, AT4G28450, AT2G21300, AT1G64050, AT3G26115, NTRC, AT2G05060, AT5G08580,
GC4, AT3G57100, AT2G28605, AT4G18815, AT1G76020, AT3G51720, PATL1, AT5G59400, CYCB1;4, PDE340, AT5G15510, AT3G59765, AT1G06890, AT5G10400, GRF11, EDA18, SCRM2, KEA2, TPL, PUB38, AT2G43110, AGP1, AT4G01810, AT3G61700, ILL1,
AT5G64320, AT5G11970, TLP8, BRU6

Regulon: MYB3R-4 targets
Transcription factor gene: AT5G11510
